CDP-diacylglycerol biosynthesis in Glaesserella australis

Class: Phospholipid metabolism. Proteins placed by automatic annotation (unreviewed entries).

Sub-pathway: CDP-diacylglycerol from sn-glycerol 3-phosphate
Step 1 of 3: glycerol-3-phosphate 1-O-acyltransferase (EC 2.3.1.15). Genes: plsB (C5N92_06820, A0A328BW71)
  sn-glycerol 3-phosphate + an acyl-CoA = a 1-acyl-sn-glycero-3-phosphate + CoA [RHEA:15325]
Step 2 of 3: 1-acylglycerol-3-phosphate O-acyltransferase (EC 2.3.1.51). Genes: C5N92_06645 (A0A328C2S9)
  a 1-acyl-sn-glycero-3-phosphate + an acyl-CoA = a 1,2-diacyl-sn-glycero-3-phosphate + CoA [RHEA:19709]
Step 3 of 3: phosphatidate cytidylyltransferase (EC 2.7.7.41). Genes: C5N92_07950 (A0A328BYA9)
  a 1,2-diacyl-sn-glycero-3-phosphate + CTP + H(+) = a CDP-1,2-diacyl-sn-glycerol + diphosphate [RHEA:16229]
